MapMan bin: External stimuli response > gravity > sensing and signalling > regulatory protein factor *(RLD)
Species: Solanum tuberosum
Database: MapMan bin assignment (Mercator4 v7, UniTato)
Identifier: 26.4.1.4
Parent bin: External stimuli response > gravity > sensing and signalling

Genes assigned to this bin (1):
- Soltu.DM.04G026340
